Benzoate degradation - Mammaliicoccus lentus
KEGG pathway mlen00362
Organism: Mammaliicoccus lentus (Prokaryotes > Bacteria > Bacilli > Mammaliicoccus)
Derived from the reference map by orthology, which does not show that the pathway is active here.
Class: Metabolism > Xenobiotics biodegradation and metabolism

## Reactions
- 2-Oxo-2,3-dihydrofuran-5-acetate => 3-Oxoadipate. 2-Oxo-2,3-dihydrofuran-5-acetate + H2O <=> 3-Oxoadipate (R02991, EC 3.1.1.24). Catalysed by 3-oxoadipate enol-lactonase: H3V22_10510.
- Catechol => 2-Hydroxymuconate semialdehyde. Catechol + Oxygen <=> 2-Hydroxymuconate semialdehyde (R00816, EC 1.13.11.2). Catalysed by catechol 2,3-dioxygenase: H3V22_01070.
- 2-Hydroxymuconate <=> gamma-Oxalocrotonate (R03966, EC 5.3.2.6). Catalysed by 4-oxalocrotonate tautomerase: H3V22_01560.
- 3-Oxoadipyl-CoA => Succinyl-CoA + Acetyl-CoA. Succinyl-CoA + Acetyl-CoA <=> CoA + 3-Oxoadipyl-CoA (R00829, EC 2.3.1.16). Catalysed by acetyl-CoA acyltransferase: H3V22_07995.
- 3-Hydroxypimeloyl-CoA => 3-Oxopimeloyl-CoA. 3-Hydroxypimeloyl-CoA + NAD+ <=> 3-Oxopimeloyl-CoA + NADH + H+ (R05305, EC 1.1.1.35). Catalysed by 3-hydroxyacyl-CoA dehydrogenase: H3V22_08000.
- 3-Oxopimeloyl-CoA => Glutaryl-CoA. 3-Oxopimeloyl-CoA + CoA <=> Glutaryl-CoA + Acetyl-CoA (R05586, EC 2.3.1.16). Catalysed by acetyl-CoA acyltransferase: H3V22_07995.
- Glutaryl-CoA => Crotonoyl-CoA. Glutaryl-CoA + Electron-transferring flavoprotein <=> Crotonoyl-CoA + Reduced electron-transferring flavoprotein + CO2 (R02488, EC 1.3.8.6). Catalysed by glutaryl-CoA dehydrogenase: H3V22_08005.
- Crotonoyl-CoA => (S)-3-Hydroxybutanoyl-CoA. (S)-3-Hydroxybutanoyl-CoA <=> Crotonoyl-CoA + H2O (R03026, EC 4.2.1.17). Catalysed by enoyl-CoA hydratase: H3V22_00175.
- Acetoacetyl-CoA => Acetyl-CoA. 2 Acetyl-CoA <=> CoA + Acetoacetyl-CoA (R00238, EC 2.3.1.16, 2.3.1.9). Catalysed by acetyl-CoA C-acetyltransferase: H3V22_08345, H3V22_13575; acetyl-CoA acyltransferase: H3V22_07995.
- 3-Sulfocatechol => 2-Hydroxymuconate. 3-Sulfocatechol + Oxygen + H2O <=> 2-Hydroxymuconate + Sulfite (R07795, EC 1.13.11.2). Catalysed by catechol 2,3-dioxygenase: H3V22_01070.
